Coenzyme A biosynthesis in Candidatus Methylomirabilis lanthanidiphila

Class: Cofactor biosynthesis. Proteins placed by automatic annotation (unreviewed entries).

Sub-pathway: CoA from (R)-pantothenate
Step 1 of 5: pantothenate kinase (EC 2.7.1.33). Genes: coaX (MELA_01644, A0A564ZKT5)
  (R)-pantothenate + ATP = (R)-4'-phosphopantothenate + ADP + H(+) [RHEA:16373]
Step 3 of 5: phosphopantothenoylcysteine decarboxylase (EC 4.1.1.36); phosphopantothenate--cysteine ligase (CTP) (EC 6.3.2.5). Genes: coaBC (MELA_00589, A0A564ZGC6)
  N-[(R)-4-phosphopantothenoyl]-L-cysteine + H(+) = (R)-4'-phosphopantetheine + CO2 [RHEA:16793]
  (R)-4'-phosphopantothenate + L-cysteine + CTP = N-[(R)-4-phosphopantothenoyl]-L-cysteine + CMP + diphosphate + H(+) [RHEA:19397]
Step 4 of 5: pantetheine-phosphate adenylyltransferase (EC 2.7.7.3). Genes: coaD (MELA_00338, A0A564ZFR2)
  (R)-4'-phosphopantetheine + ATP + H(+) = 3'-dephospho-CoA + diphosphate [RHEA:19801]
Step 5 of 5: dephospho-CoA kinase (EC 2.7.1.24). Genes: coaE (MELA_00491, A0A564ZFN3)
  3'-dephospho-CoA + ATP = ADP + CoA + H(+) [RHEA:18245]
